A KEGG organism pathway
Organism: Antechinus flavipes (yellow-footed antechinus) (Eukaryotes > Animals > Mammals > other Metatheria)
Projected from a reference pathway through KEGG orthologs, so not all of it need apply to this organism.

## Reactions
- cis-4-Hydroxy-D-proline => 1-Pyrroline-4-hydroxy-2-carboxylate. cis-4-Hydroxy-D-proline + Oxygen <=> 1-Pyrroline-4-hydroxy-2-carboxylate + Hydrogen peroxide (R04221, EC 1.4.3.3). Catalysed by D-amino-acid oxidase: DAO (127545588).
- D-Ornithine => 5-Amino-2-oxopentanoic acid. D-Ornithine + H2O + Oxygen <=> 5-Amino-2-oxopentanoic acid + Ammonia + Hydrogen peroxide (R02457, EC 1.4.3.3). Catalysed by D-amino-acid oxidase: DAO.
- D-Arginine => 5-Guanidino-2-oxopentanoate. D-Arginine + H2O + Oxygen <=> 5-Guanidino-2-oxopentanoate + Ammonia + Hydrogen peroxide (R02923, EC 1.4.3.3). Catalysed by D-amino-acid oxidase: DAO.
- D-Aspartate => Oxaloacetate. D-Aspartate + H2O + Oxygen <=> Oxaloacetate + Ammonia + Hydrogen peroxide (R00359, EC 1.4.3.1). Catalysed by D-aspartate oxidase: DDO (127562090).
- D-Glutamine => D-Glutamate. D-Glutamine + H2O <=> D-Glutamate + Ammonia (R01579, EC 3.5.1.2). Catalysed by glutaminase: GLS (127554460), GLS2 (127564576).
- D-Glutamate => 5-Oxo-D-proline. D-Glutamate <=> 5-Oxo-D-proline + H2O (R01583, EC 4.2.1.48). Catalysed by D-glutamate cyclase: DGLUCY (127549411).
- L-Serine <=> D-Serine (R00589, EC 5.1.1.18). Catalysed by serine racemase: SRR (127558826).
- D-Proline => 1-Pyrroline-2-carboxylate. D-Proline + Oxygen <=> 1-Pyrroline-2-carboxylate + Hydrogen peroxide (R02894, EC 1.4.3.3). Catalysed by D-amino-acid oxidase: DAO.

The pathway described above: D-Amino acid metabolism - Antechinus flavipes (yellow-footed antechinus)
KEGG pathway afz00470
Class: Metabolism > Metabolism of other amino acids
